Organism: Gongylonema pulchrum. Proteins placed by automatic annotation (unreviewed entries).

Member: cytochrome-c oxidase (EC 7.1.1.9). Genes: cox-1 (C6L876), GPUH_LOCUS5656 (A0A183DAA9), GPUH_LOCUS5657 (A0A183DAB0)
  4 Fe(II)-[cytochrome c] + O2 + 8 H(+)(in) = 4 Fe(III)-[cytochrome c] + 2 H2O + 4 H(+)(out) [RHEA:11436]
Other members. Genes: GPUH_LOCUS4364 (A0A183D6M3)

Pathway: oxidative phosphorylation (energy metabolism) in Gongylonema pulchrum.
